Organism: Microlunatus parietis. Proteins placed by automatic annotation (unreviewed entries).

Sub-pathway: 2-oxobutanoate from pyruvate
Step 1 of 3: (R)-citramalate synthase (EC 2.3.3.21). Genes: BKA15_000845 (A0A7Y9I3U4)
  pyruvate + acetyl-CoA + H2O = (3R)-citramalate + CoA + H(+) [RHEA:19045]

Sub-pathway: L-isoleucine from 2-oxobutanoate
Step 1 of 4: acetolactate synthase (EC 2.2.1.6). Genes: BKA15_000872 (A0A7Y9I3F4), BKA15_000873 (A0A7Y9I453)
  2 pyruvate + H(+) = (2S)-2-acetolactate + CO2 [RHEA:25249]
Step 2 of 4: ketol-acid reductoisomerase (NADP(+)) (EC 1.1.1.86); ketol-acid reductoisomerase [NAD(P)(+)] (EC 1.1.1.383). Genes: ilvC (BKA15_000871, A0A7Y9L9F9)
  (2R)-2,3-dihydroxy-3-methylbutanoate + NADP(+) = (2S)-2-acetolactate + NADPH + H(+) [RHEA:22068]
  (2R,3R)-2,3-dihydroxy-3-methylpentanoate + NADP(+) = (S)-2-ethyl-2-hydroxy-3-oxobutanoate + NADPH + H(+) [RHEA:13493]
Step 3 of 4: dihydroxy-acid dehydratase (EC 4.2.1.9). Genes: ilvD (BKA15_001802, A0A7Y9I558), ilvD (BKA15_000883, A0A7Y9L796), ilvD (BKA15_003448, A0A7Y9L9T4)
  (2R,3R)-2,3-dihydroxy-3-methylpentanoate = (S)-3-methyl-2-oxopentanoate + H2O [RHEA:27694]
  (2R)-2,3-dihydroxy-3-methylbutanoate = 3-methyl-2-oxobutanoate + H2O [RHEA:24809]
Step 4 of 4: branched-chain-amino-acid transaminase (EC 2.6.1.42). Genes: BKA15_000854 (A0A7Y9LAC7)
  L-isoleucine + 2-oxoglutarate = (S)-3-methyl-2-oxopentanoate + L-glutamate [RHEA:24801]
  L-valine + 2-oxoglutarate = 3-methyl-2-oxobutanoate + L-glutamate [RHEA:24813]
  L-leucine + 2-oxoglutarate = 4-methyl-2-oxopentanoate + L-glutamate [RHEA:18321]

Not placed at a step:
Other members. Genes: BKA15_002854 (A0A7Y9I769)

Pathway: L-isoleucine biosynthesis (amino-acid biosynthesis) in Microlunatus parietis.
